Cholesterol metabolism in Pomatostomus ruficeps

Class: Steroid metabolism. Proteins placed by automatic annotation (unreviewed entries).

Member: glucosylceramidase (EC 3.2.1.45); galactosylceramidase (EC 3.2.1.46). Genes: Gba_3 (POSRUF_R00060, A0A7L2T394)
  a beta-D-glucosyl-(1<->1')-N-acylsphing-4-enine + H2O = an N-acylsphing-4-enine + D-glucose [RHEA:13269]
  a beta-D-galactosyl-(1<->1')-N-acylsphing-4-enine + H2O = D-galactose + an N-acylsphing-4-enine [RHEA:14297]
  a beta-D-glucosyl-(1<->1')-N-acylsphing-4-enine + cholesterol = cholesteryl 3-beta-D-glucoside + an N-acylsphing-4-enine [RHEA:58264]
  1-(beta-D-galactosyl)-N-dodecanoylsphing-4-enine + cholesterol = cholesteryl 3-beta-D-galactoside + N-dodecanoylsphing-4-enine [RHEA:70255]
  cholesteryl 3-beta-D-glucoside + H2O = cholesterol + D-glucose [RHEA:11956]
  a beta-D-galactosyl-(1<->1')-N-acylsphing-4-enine + cholesterol = cholesteryl 3-beta-D-galactoside + an N-acylsphing-4-enine [RHEA:70235]
  beta-D-glucosyl-N-(9Z-octadecenoyl)-sphing-4E-enine + cholesterol = N-(9Z-octadecenoyl)-sphing-4-enine + cholesteryl 3-beta-D-glucoside [RHEA:58324]
  beta-D-glucosyl-N-octanoylsphing-4E-enine + cholesterol = N-octanoylsphing-4-enine + cholesteryl 3-beta-D-glucoside [RHEA:70303]
  beta-D-glucosyl-(1<->1')-N-(15Z-tetracosenoyl)-sphing-4-enine + cholesterol = N-(15Z-tetracosenoyl)-sphing-4-enine + cholesteryl 3-beta-D-glucoside [RHEA:70315]
  beta-D-glucosyl-N-dodecanoylsphing-4-enine + cholesterol = N-dodecanoylsphing-4-enine + cholesteryl 3-beta-D-glucoside [RHEA:70307]
  beta-D-xylosyl-(1<->1')-N-(9Z-octadecenoyl)-sphing-4-enine + cholesterol = cholesteryl 3-beta-D-xyloside + N-(9Z-octadecenoyl)-sphing-4-enine [RHEA:70251]
  beta-D-glucosyl-(1<->1)-N-octadecanoylsphing-4-enine + cholesterol = cholesteryl 3-beta-D-glucoside + N-octadecanoylsphing-4-enine [RHEA:70311]
  a beta-D-xylosyl-(1<->1')-N-acylsphing-4-enine + cholesterol = cholesteryl 3-beta-D-xyloside + an N-acylsphing-4-enine [RHEA:70239]
Member: galactosylceramidase (EC 3.2.1.46); glucosylceramidase (EC 3.2.1.45). Genes: Gba_1 (POSRUF_R00055, A0A7L2T259)
  a beta-D-galactosyl-(1<->1')-N-acylsphing-4-enine + cholesterol = cholesteryl 3-beta-D-galactoside + an N-acylsphing-4-enine [RHEA:70235]
  beta-D-glucosyl-N-(9Z-octadecenoyl)-sphing-4E-enine + cholesterol = N-(9Z-octadecenoyl)-sphing-4-enine + cholesteryl 3-beta-D-glucoside [RHEA:58324]
  1-(beta-D-galactosyl)-N-dodecanoylsphing-4-enine + cholesterol = cholesteryl 3-beta-D-galactoside + N-dodecanoylsphing-4-enine [RHEA:70255]
  a beta-D-galactosyl-(1<->1')-N-acylsphing-4-enine + H2O = D-galactose + an N-acylsphing-4-enine [RHEA:14297]
  a beta-D-glucosyl-(1<->1')-N-acylsphing-4-enine + cholesterol = cholesteryl 3-beta-D-glucoside + an N-acylsphing-4-enine [RHEA:58264]
  a beta-D-glucosyl-(1<->1')-N-acylsphing-4-enine + H2O = an N-acylsphing-4-enine + D-glucose [RHEA:13269]
  cholesteryl 3-beta-D-glucoside + H2O = cholesterol + D-glucose [RHEA:11956]
  beta-D-glucosyl-(1<->1)-N-octadecanoylsphing-4-enine + cholesterol = cholesteryl 3-beta-D-glucoside + N-octadecanoylsphing-4-enine [RHEA:70311]
  beta-D-xylosyl-(1<->1')-N-(9Z-octadecenoyl)-sphing-4-enine + cholesterol = cholesteryl 3-beta-D-xyloside + N-(9Z-octadecenoyl)-sphing-4-enine [RHEA:70251]
  beta-D-glucosyl-N-octanoylsphing-4E-enine + cholesterol = N-octanoylsphing-4-enine + cholesteryl 3-beta-D-glucoside [RHEA:70303]
  beta-D-glucosyl-(1<->1')-N-(15Z-tetracosenoyl)-sphing-4-enine + cholesterol = N-(15Z-tetracosenoyl)-sphing-4-enine + cholesteryl 3-beta-D-glucoside [RHEA:70315]
  a beta-D-xylosyl-(1<->1')-N-acylsphing-4-enine + cholesterol = cholesteryl 3-beta-D-xyloside + an N-acylsphing-4-enine [RHEA:70239]
  beta-D-glucosyl-N-dodecanoylsphing-4-enine + cholesterol = N-dodecanoylsphing-4-enine + cholesteryl 3-beta-D-glucoside [RHEA:70307]
Member: glucosylceramidase (EC 3.2.1.45); galactosylceramidase (EC 3.2.1.46). Genes: Gba_4 (POSRUF_R00061, A0A7L2T2G7)
  1-(beta-D-galactosyl)-N-dodecanoylsphing-4-enine + cholesterol = cholesteryl 3-beta-D-galactoside + N-dodecanoylsphing-4-enine [RHEA:70255]
  a beta-D-glucosyl-(1<->1')-N-acylsphing-4-enine + H2O = an N-acylsphing-4-enine + D-glucose [RHEA:13269]
  a beta-D-glucosyl-(1<->1')-N-acylsphing-4-enine + cholesterol = cholesteryl 3-beta-D-glucoside + an N-acylsphing-4-enine [RHEA:58264]
  a beta-D-galactosyl-(1<->1')-N-acylsphing-4-enine + H2O = D-galactose + an N-acylsphing-4-enine [RHEA:14297]
  beta-D-glucosyl-N-(9Z-octadecenoyl)-sphing-4E-enine + cholesterol = N-(9Z-octadecenoyl)-sphing-4-enine + cholesteryl 3-beta-D-glucoside [RHEA:58324]
  a beta-D-galactosyl-(1<->1')-N-acylsphing-4-enine + cholesterol = cholesteryl 3-beta-D-galactoside + an N-acylsphing-4-enine [RHEA:70235]
  cholesteryl 3-beta-D-glucoside + H2O = cholesterol + D-glucose [RHEA:11956]
  beta-D-xylosyl-(1<->1')-N-(9Z-octadecenoyl)-sphing-4-enine + cholesterol = cholesteryl 3-beta-D-xyloside + N-(9Z-octadecenoyl)-sphing-4-enine [RHEA:70251]
  beta-D-glucosyl-(1<->1)-N-octadecanoylsphing-4-enine + cholesterol = cholesteryl 3-beta-D-glucoside + N-octadecanoylsphing-4-enine [RHEA:70311]
  beta-D-glucosyl-N-octanoylsphing-4E-enine + cholesterol = N-octanoylsphing-4-enine + cholesteryl 3-beta-D-glucoside [RHEA:70303]
  beta-D-glucosyl-(1<->1')-N-(15Z-tetracosenoyl)-sphing-4-enine + cholesterol = N-(15Z-tetracosenoyl)-sphing-4-enine + cholesteryl 3-beta-D-glucoside [RHEA:70315]
  a beta-D-xylosyl-(1<->1')-N-acylsphing-4-enine + cholesterol = cholesteryl 3-beta-D-xyloside + an N-acylsphing-4-enine [RHEA:70239]
  beta-D-glucosyl-N-dodecanoylsphing-4-enine + cholesterol = N-dodecanoylsphing-4-enine + cholesteryl 3-beta-D-glucoside [RHEA:70307]
Member: galactosylceramidase (EC 3.2.1.46); glucosylceramidase (EC 3.2.1.45). Genes: Gba_0 (POSRUF_R00054, A0A7L2T1Z1), Gba_2 (POSRUF_R00059, A0A7L2T3U4)
  1-(beta-D-galactosyl)-N-dodecanoylsphing-4-enine + cholesterol = cholesteryl 3-beta-D-galactoside + N-dodecanoylsphing-4-enine [RHEA:70255]
  a beta-D-galactosyl-(1<->1')-N-acylsphing-4-enine + H2O = D-galactose + an N-acylsphing-4-enine [RHEA:14297]
  a beta-D-glucosyl-(1<->1')-N-acylsphing-4-enine + H2O = an N-acylsphing-4-enine + D-glucose [RHEA:13269]
  cholesteryl 3-beta-D-glucoside + H2O = cholesterol + D-glucose [RHEA:11956]
  a beta-D-galactosyl-(1<->1')-N-acylsphing-4-enine + cholesterol = cholesteryl 3-beta-D-galactoside + an N-acylsphing-4-enine [RHEA:70235]
  beta-D-glucosyl-N-(9Z-octadecenoyl)-sphing-4E-enine + cholesterol = N-(9Z-octadecenoyl)-sphing-4-enine + cholesteryl 3-beta-D-glucoside [RHEA:58324]
  a beta-D-glucosyl-(1<->1')-N-acylsphing-4-enine + cholesterol = cholesteryl 3-beta-D-glucoside + an N-acylsphing-4-enine [RHEA:58264]
  a beta-D-xylosyl-(1<->1')-N-acylsphing-4-enine + cholesterol = cholesteryl 3-beta-D-xyloside + an N-acylsphing-4-enine [RHEA:70239]
  beta-D-glucosyl-N-octanoylsphing-4E-enine + cholesterol = N-octanoylsphing-4-enine + cholesteryl 3-beta-D-glucoside [RHEA:70303]
  beta-D-glucosyl-(1<->1')-N-(15Z-tetracosenoyl)-sphing-4-enine + cholesterol = N-(15Z-tetracosenoyl)-sphing-4-enine + cholesteryl 3-beta-D-glucoside [RHEA:70315]
  beta-D-xylosyl-(1<->1')-N-(9Z-octadecenoyl)-sphing-4-enine + cholesterol = cholesteryl 3-beta-D-xyloside + N-(9Z-octadecenoyl)-sphing-4-enine [RHEA:70251]
  beta-D-glucosyl-N-dodecanoylsphing-4-enine + cholesterol = N-dodecanoylsphing-4-enine + cholesteryl 3-beta-D-glucoside [RHEA:70307]
  beta-D-glucosyl-(1<->1)-N-octadecanoylsphing-4-enine + cholesterol = cholesteryl 3-beta-D-glucoside + N-octadecanoylsphing-4-enine [RHEA:70311]
Other members. Genes: Star (POSRUF_R06916, A0A7L2SY28)
